DTTP biosynthesis in Slackia faecicanis

Class: Pyrimidine metabolism. Proteins placed by automatic annotation (unreviewed entries).

Member: thymidylate synthase (FAD) (EC 2.1.1.148). Genes: thyX (DMP07_04135, A0A3N0AGA3)
  dUMP + (6R)-5,10-methylene-5,6,7,8-tetrahydrofolate + NADPH + H(+) = dTMP + (6S)-5,6,7,8-tetrahydrofolate + NADP(+) [RHEA:29043]
